Cell wall organisation > hemicellulose > xylan > biosynthesis > xylosyltransferase activities
Asparagus officinalis, MapMan bin assignment (PLAZA 5.0)

Identifier: 21.2.2.1.3
Parent bin: Cell wall organisation > hemicellulose > xylan > biosynthesis
Child terms with annotated genes: Cell wall organisation > hemicellulose > xylan > biosynthesis > xylosyltransferase activities > xylosyltransferase (IRX9) (4); Cell wall organisation > hemicellulose > xylan > biosynthesis > xylosyltransferase activities > xylosyltransferase (IRX10) (1); Cell wall organisation > hemicellulose > xylan > biosynthesis > xylosyltransferase activities > xylosyltransferase (IRX14) (2)

Cell wall organisation > hemicellulose > xylan > biosynthesis > xylosyltransferase activities > xylosyltransferase (IRX9) (4):
- evm.TU.AsparagusV1_01.456.V1.1
- evm.TU.AsparagusV1_04.18.V1.1
- evm.TU.AsparagusV1_05.1901.V1.1
- evm.TU.AsparagusV1_07.387.V1.1

Cell wall organisation > hemicellulose > xylan > biosynthesis > xylosyltransferase activities > xylosyltransferase (IRX10) (1):
- evm.TU.AsparagusV1_09.1582.V1.1

Cell wall organisation > hemicellulose > xylan > biosynthesis > xylosyltransferase activities > xylosyltransferase (IRX14) (2):
- evm.TU.AsparagusV1_05.3228.V1.1
- evm.TU.AsparagusV1_08.1874.V1.1
